One subsystem of 16bestgem Heterosigma akashiwo, a genome-scale metabolic model of Heterosigma akashiwo: 3 reactions and 12 genes.

reaction | equation | compartment | EC | gene rule | PMID
RXN-16574 | S-sulfinatoglutathione + H2O => glutathione + sulfite + H+ | cytosol | - | - | -
RXN-19040 | S-sulfanylglutathione + sulfite + H+ => glutathione + thiosulfate | cytosol | - | (H_akashiwo_Contig812_1_1) or (H_akashiwo_Contig113_5_1 and H_akashiwo_Contig113_6_1 and H_akashiwo_Contig113_7_1) or (H_akashiwo_Contig3651_6_1) | -
Sulfite:oxygen oxidoreductase | sulfite + dioxygen + H2O => hydrogen peroxide + sulfate | cytosol | - | (H_akashiwo_Contig10_132_1 and H_akashiwo_Contig185_10_4 and H_akashiwo_Contig343_11_1) or (H_akashiwo_Contig56_49_1 and H_akashiwo_Contig56_50_1) or (H_akashiwo_Contig56_50_1) or (H_akashiwo_Contig250_16_1) or (H_akashiwo_Contig250_18_1) | -

Genes: H_akashiwo_Contig812_1_1, H_akashiwo_Contig113_5_1, H_akashiwo_Contig113_6_1, H_akashiwo_Contig113_7_1, H_akashiwo_Contig3651_6_1, H_akashiwo_Contig10_132_1, H_akashiwo_Contig185_10_4, H_akashiwo_Contig343_11_1, H_akashiwo_Contig56_49_1, H_akashiwo_Contig56_50_1, H_akashiwo_Contig250_16_1, H_akashiwo_Contig250_18_1

Subsystem: sulfide oxidation IV (metazoa)